One subsystem of AGORA2 Gordonibacter pamelaeae ERR2221387, a genome-scale metabolic model of Gordonibacter pamelaeae ERR2221387, version 2.01: 3 reactions and 1 gene.
Reactions are grouped by the subsystem they have in other AGORA2 strains.

1. Dimethylallyltranstransferase, EC 2.5.1.1
   Dimethylallyl diphosphate + Isopentenyl diphosphate -> Geranyl diphosphate + Diphosphate  (cytoplasm)

2. Geranyltranstransferase, EC 2.5.1.10
   Geranyl diphosphate + Isopentenyl diphosphate -> Farnesyl diphosphate + Diphosphate  (cytoplasm)

3. Farnesyltranstransferase (Trans, Trans, Cis-Geranylgeranyl Diphosphate-Generating), EC 2.5.1.-
   Farnesyl diphosphate + Isopentenyl diphosphate -> Diphosphate + trans,trans,cis-Geranylgeranyl diphosphate  (cytoplasm)
   Genes: ERR2221387.contigs.RAST.CDS.2663

Subsystem: Cholesterol metabolism